# beta-Lactam resistance - Serratia sp. AS12
KEGG pathway srs01501
Organism: Serratia sp. AS12 (Prokaryotes > Bacteria > Enterobacteria > Serratia)
Projected from a reference pathway through KEGG orthologs, so not all of it need apply to this organism.
Class: Human Diseases > Drug resistance: antimicrobial

## Interactions and regulation (reference wiring, genes placed by orthology)
  Key: -> activation, -| inhibition, => induced expression, =| repressed expression, --- binding, -+- dissociation, ..> indirect effect, -/- lost interaction, ... state change.
  UDPMurNAc(oyl-L-Ala-D-gamma-Glu-L-Lys-D-Ala-D-Ala) -| SerAS12_2219 [ampR]
  SerAS12_2219 [ampR] =| SerAS12_2220 [ampC]
  SerAS12_1701 [ompF] -> beta-Lactam antibiotics
  beta-Lactam antibiotics -| SerAS12_4704 [mrcA]; SerAS12_1173 [mrdA]/SerAS12_2316 [mrdA]; SerAS12_0689 [ftsI]/SerAS12_2317 [ftsI]; the complex of SerAS12_1054 [acrB]/SerAS12_2458 [acrB]/SerAS12_2417 [adeB] + SerAS12_1055 [acrA]/SerAS12_2459 [acrA] + SerAS12_4384 [tolC] group (SerAS12_4384 [tolC], SerAS12_1804 [oprM], SerAS12_2457 [oprM], SerAS12_3937 [oprM], SerAS12_4048 [oprM])
  beta-Lactam antibiotics -> SerAS12_1004 [ampG]; SerAS12_2534 [oppA] group (SerAS12_2534 [oppA], SerAS12_2609 [oppA], SerAS12_2732 [oppA], SerAS12_2733 [oppA], SerAS12_2731 [oppB], SerAS12_2730 [oppC], SerAS12_2729 [oppD], SerAS12_2728 [oppF]) (indirect effect)
  SerAS12_2534 [oppA] group -> SerAS12_1872 [nagZ] (indirect effect)
  SerAS12_1004 [ampG] -> SerAS12_1872 [nagZ] (indirect effect)
  SerAS12_1872 [nagZ] -| SerAS12_2219 [ampR] (indirect effect)
  SerAS12_3461 [ompC] -> beta-Lactam antibiotics
  SerAS12_2220 [ampC] -| beta-Lactam antibiotics

## Genes
  SerAS12_1701: porin Gram-negative type [K09476]
  SerAS12_3461: porin Gram-negative type [K09475]
  SerAS12_1004: AmpG-related permease [K08218]
  SerAS12_1872: Beta-hexosaminidase [K01207; EC 3.2.1.52]
  SerAS12_2219: transcriptional regulator, LysR family [K17850]
  SerAS12_2220: Beta-lactamase [K01467; EC 3.5.2.6]
  SerAS12_2534: ABC-type transporter, periplasmic subunit [K15580]
  SerAS12_2609: ABC-type transporter, periplasmic subunit [K15580]
  SerAS12_2732: ABC-type transporter, periplasmic subunit [K15580]
  SerAS12_2733: ABC-type transporter, periplasmic subunit [K15580]
  SerAS12_2731: ABC-type transporter, integral membrane subunit [K15581]
  SerAS12_2730: ABC-type transporter, integral membrane subunit [K15582]
  SerAS12_2729: oligopeptide/dipeptide ABC transporter, ATPase subunit [K15583]
  SerAS12_2728: oligopeptide/dipeptide ABC transporter, ATPase subunit [K10823]
  SerAS12_1055: efflux transporter, RND family, MFP subunit [K03585]
  SerAS12_2459: efflux transporter, RND family, MFP subunit [K03585]
  SerAS12_1054: transporter, hydrophobe/amphiphile efflux-1 (HAE1) family [K18138]
  SerAS12_2458: transporter, hydrophobe/amphiphile efflux-1 (HAE1) family [K18138]
  SerAS12_1804: RND efflux system, outer membrane lipoprotein, NodT family [K18139]
  SerAS12_2457: RND efflux system, outer membrane lipoprotein, NodT family [K18139]
  SerAS12_3937: RND efflux system, outer membrane lipoprotein, NodT family [K18139]
  SerAS12_4048: RND efflux system, outer membrane lipoprotein, NodT family [K18139]
  SerAS12_2417: transporter, hydrophobe/amphiphile efflux-1 (HAE1) family [K18146]
  SerAS12_4384: type I secretion outer membrane protein, TolC family [K12340]
  SerAS12_4704: penicillin-binding protein, 1A family [K05366; EC 2.4.99.28, 3.4.16.4]
  SerAS12_1173: penicillin-binding protein 2 [K05515; EC 3.4.16.4]
  SerAS12_2316: penicillin-binding protein 2 [K05515; EC 3.4.16.4]
  SerAS12_0689: Peptidoglycan glycosyltransferase [K03587; EC 3.4.16.4]
  SerAS12_2317: Peptidoglycan glycosyltransferase [K03587; EC 3.4.16.4]
